RHOT2 GTPase cycle

Organism: Saccharomyces cerevisiae
Source: Reactome R-SCE-9013419

Inferred computationally, by protein orthology, from the curated human pathway; names of forms and residue numbers follow that pathway's proteins.

Evidence (PubMed): 30513825, 31894645, 26707701

Parent pathway: Miro GTPase Cycle

Steps (the source gives no order):

(1) RHOT2 binds effectors at the mitochondrial outer membrane
Inputs: RHOT1:GTP + Homologues of MYO19
Outputs: RHOT1:GTP:RHOT1 effectors
Location: mitochondrial outer membrane
Where:
  RHOT1:GTP = complex of GTP, RHOT1 (GEM1)
  Homologues of MYO19 = any of MYO19 (MYO2), MYO19 (MYO4)
  RHOT1:GTP:RHOT1 effectors = complex of RHOT1:GTP, Homologues of MYO19
Evidence (PubMed): 16630562, 31479585, 29694881, 30111583

(2) RHOT2 hydrolyzes GTP
Inputs: RHOT1:GTP [mitochondrial outer membrane] + H2O [cytosol]
Outputs: Pi [cytosol] + RHOT1:GDP [mitochondrial outer membrane]
Catalysed by: RHOT1:GTP [mitochondrial outer membrane], GTPase activity (EC 3.6.5.-)
Where:
  RHOT1:GDP = complex of GDP, RHOT1 (GEM1)
Evidence (PubMed): 30513825

Members (3): GEM1, MYO2, MYO4